A KEGG organism pathway
Organism: Gilvimarinus japonicus (Prokaryotes > Bacteria > other Gammaproteobacteria > Gilvimarinus)
Derived from the reference map by orthology, which does not show that the pathway is active here.
Only part of this genome's gene assignments is listed here.

Reaction sequence 1:
(1) Pyruvate + Thiamin diphosphate => 2-(alpha-Hydroxyethyl)thiamine diphosphate. Pyruvate + Thiamin diphosphate <=> 2-(alpha-Hydroxyethyl)thiamine diphosphate + CO2 (R00014, EC 1.2.4.1). Catalysed by pyruvate dehydrogenase E1 component: aceE (R50076_15970).
(2) 2-(alpha-Hydroxyethyl)thiamine diphosphate + Enzyme N6-(lipoyl)lysine <=> [Dihydrolipoyllysine-residue acetyltransferase] S-acetyldihydrolipoyllysine + Thiamin diphosphate (R03270, EC 1.2.4.1). Catalysed by pyruvate dehydrogenase E1 component: aceE.
(3) [Dihydrolipoyllysine-residue acetyltransferase] S-acetyldihydrolipoyllysine <=> Acetyl-CoA + Enzyme N6-(dihydrolipoyl)lysine. Acetyl-CoA + Enzyme N6-(dihydrolipoyl)lysine <=> CoA + [Dihydrolipoyllysine-residue acetyltransferase] S-acetyldihydrolipoyllysine (R02569, EC 2.3.1.12). Catalysed by pyruvate dehydrogenase E2 component (dihydrolipoyllysine-residue acetyltransferase): aceF (R50076_15980).
* Alternative to steps 1-3: Pyruvate => Acetyl-CoA. Pyruvate + CoA + NAD+ <=> Acetyl-CoA + CO2 + NADH + H+ (R00209, EC 1.2.1.104). Catalysed by pyruvate dehydrogenase E1 component: aceE; dihydrolipoyl dehydrogenase: lpdA (R50076_20600); pyruvate dehydrogenase E2 component (dihydrolipoyllysine-residue acetyltransferase): aceF.
(4) Enzyme N6-(dihydrolipoyl)lysine <=> Enzyme N6-(lipoyl)lysine. Enzyme N6-(dihydrolipoyl)lysine + NAD+ <=> Enzyme N6-(lipoyl)lysine + NADH + H+ (R07618, EC 1.8.1.4). Catalysed by dihydrolipoyl dehydrogenase: lpdA.

Further reactions:
* Phosphoenolpyruvate => Oxaloacetate. Orthophosphate + Oxaloacetate <=> H2O + Phosphoenolpyruvate + CO2 (R00345, EC 4.1.1.31). Catalysed by phosphoenolpyruvate carboxylase: ppc (R50076_30890).
* Phosphoenolpyruvate => Pyruvate. ATP + Pyruvate <=> ADP + Phosphoenolpyruvate (R00200, EC 2.7.1.40). Catalysed by pyruvate kinase: pyk (R50076_20090).
* Acetate <=> Acetyl adenylate. ATP + Acetate <=> Diphosphate + Acetyl adenylate (R00316, EC 6.2.1.1). Catalysed by acetyl-CoA synthetase: acs (R50076_04000).
* Acetyl adenylate <=> Acetyl-CoA. Acetyl adenylate + CoA <=> AMP + Acetyl-CoA (R00236, EC 6.2.1.1). Catalysed by acetyl-CoA synthetase: acs.
* Acetyl-CoA => Malonyl-CoA. ATP + Acetyl-CoA + HCO3- <=> ADP + Orthophosphate + Malonyl-CoA (R00742, EC 6.4.1.2). Catalysed by acetyl-CoA carboxylase, biotin carboxylase subunit: accC (R50076_08150); acetyl-CoA carboxylase carboxyl transferase subunit beta: accD (R50076_14520); acetyl-CoA carboxylase biotin carboxyl carrier protein: accB (R50076_08160).
* Phosphoenolpyruvate => Pyruvate. Nucleoside triphosphate + Pyruvate <=> NDP + Phosphoenolpyruvate (R02320, EC 2.7.1.40). Catalysed by pyruvate kinase: pyk.
* Oxaloacetate => Pyruvate. Oxaloacetate + 2 Sodium cation <=> Pyruvate + CO2 + 2 Sodium cation (R12212, EC 7.2.4.2). Catalysed by oxaloacetate decarboxylase (Na+ extruding) subunit alpha: oadA (R50076_09900); oxaloacetate decarboxylase (Na+ extruding) subunit gamma: R50076_09890; carboxybiotin decarboxylase: R50076_09910.
* (S)-Lactate => Pyruvate. (S)-Lactate + 2 Ferricytochrome c <=> Pyruvate + 2 Ferrocytochrome c + 2 H+ (R00196, EC 1.1.2.3). Catalysed by L-lactate dehydrogenase (cytochrome): lldD (R50076_01050).
* Methylglyoxal => Pyruvate. Methylglyoxal + NAD+ + H2O <=> Pyruvate + NADH + H+ (R00203, EC 1.2.1.22). Catalysed by lactaldehyde dehydrogenase / glycolaldehyde dehydrogenase: aldA_1 (R50076_13030), aldA_2 (R50076_13310).
* (S)-Lactaldehyde => (S)-Lactate. (S)-Lactaldehyde + NAD+ + H2O <=> (S)-Lactate + NADH + H+ (R01446, EC 1.2.1.22). Catalysed by lactaldehyde dehydrogenase / glycolaldehyde dehydrogenase: aldA_1, aldA_2.

This pathway is Pyruvate metabolism - Gilvimarinus japonicus.
KEGG pathway gjp00620
Class: Metabolism > Carbohydrate metabolism

Modules complete in this genome:
* Pyruvate oxidation, pyruvate => acetyl-CoA (M00307)
